Glutathione metabolism in Epilithonimonas vandammei
Subsystem of 2487071.3 (emmamglass/ProbioticsAndWomensHealth), a genome-scale metabolic model of Epilithonimonas vandammei. It holds 9 reactions and 20 genes.
The model file names no subsystems; reactions are grouped by the subsystem or pathway that their identifiers have in BiGG, VMH, KEGG or MetaCyc, so a group may be only a fragment of its pathway.
Gene identifiers with a prefix, such as cben:EG339_14280, appear to be sequence matches in KEGG and can belong to other species.

1. (5-Glutamyl)-peptide:amino-acid 5-glutamyltransferase (rxn11997_c), EC 2.3.2.2
   R-S-Glutathione + H2O <=> R-S-Cysteinylglycine + L-Glutamate  (cytosol)
   Genes: cben:EG339_14280 or hpaz:K756_11830

2. Glutathione Gamma-Glutamylaminopeptidase (rxn33431_c), EC 2.3.2.2, 3.4.19.13
   H2O + GSH <=> L-Glutamate + Cys-Gly  (cytosol)
   Genes: cben:EG339_14280 or hpaz:K756_11830

3. Gamma-Glutamylcysteine Synthetase (rxn27893_c), EC 6.3.2.2
   ATP + L-Glutamate + L-Cysteine => gamma-Glutamylcysteine + ADP + Phosphate + H+  (cytosol)
   Genes: ego:BBD34_07260 or fre:Franean1_2292 or hcv:FTV88_0636

4. L-cysteinylglycine dipeptidase (rxn32991_c), EC 3.4.11.1, 3.4.11.2, 3.4.11.23
   Cys-Gly + H2O <=> L-Cysteine + Glycine  (cytosol)
   Genes: als:DJ013_14210 or sus:Acid_2560 or nco:AAW31_09975 or cil:EG358_13315 or zga:ZOBELLIA_1238 or nur:ATY38_14835 or cnr:EB819_02335 or chrs:EAG08_05400 or nii:Nit79A3_1360 or tid:Thein_1728 or asx:CDL62_03600

5. Cytosol Aminopeptidase (rxn31689_c), EC 3.4.11.1, 3.4.11.2, 3.4.11.23
   R-S-Cysteinylglycine + H2O <=> Glycine + R-S-Alanine  (cytosol)
   Genes: als:DJ013_14210 or sus:Acid_2560 or nco:AAW31_09975 or cil:EG358_13315 or zga:ZOBELLIA_1238 or nur:ATY38_14835 or cnr:EB819_02335 or chrs:EAG08_05400 or nii:Nit79A3_1360 or tid:Thein_1728 or asx:CDL62_03600

6. Glutathione:L-Amino-Acid 5-Glutamyltransferase (rxn05952_c), EC 2.3.2.2
   L-Amino acid + GSH <=> (5-L-Glutamyl)-L-amino acid + Cys-Gly  (cytosol)
   Genes: cben:EG339_14280 or hpaz:K756_11830

7. Isocitrate Dehydrogenase (Nadp+) (rxn33806_c), EC 1.1.1.42
   NADP + Isocitrate => NADPH + CO2 + 2-Oxoglutarate  (cytosol)
   Genes: emg:BBD33_09620

8. S-adenosylmethioninamine:cadaverine 3-aminopropyltransferase (rxn12049_c), EC 2.5.1.16
   Cadaverine + S-Adenosylmethioninamine <=> Aminopropylcadaverine + H+ + 5-Methylthioadenosine  (cytosol)
   Genes: csha:EG350_18015

9. GLUTATHIONE PEROXIDASE 6 (rxn33349_c), EC 1.11.1.9
   H2O2 + 2 GSH => 2 H2O + Oxidized glutathione  (cytosol)
   Genes: cnr:EB819_05475 or vpr:Vpar_1713